Organism: Oryza sativa ssp. indica
Source: MapMan bin assignment (PLAZA 5.0)

Genes assigned to this bin (1):
- OsR498G0204529800.01

MapMan bin: Secondary metabolism > terpenoids > methylerythritol phosphate (MEP) pathway > 2-C-methyl-D-erythritol 2,4-cyclodiphosphate synthase
Identifier: 9.1.2.6
Parent bin: Secondary metabolism > terpenoids > methylerythritol phosphate (MEP) pathway
